Glycosylphosphatidylinositol-anchor biosynthesis in Penicillium decumbens

Class: Glycolipid biosynthesis. Proteins placed by automatic annotation (unreviewed entries).

Other members. Genes: PENDEC_c036G04240 (A0A1V6NUG6), PENDEC_c030G00637 (A0A1V6NW01), PENDEC_c022G02078 (A0A1V6P130), PENDEC_c017G03263 (A0A1V6P960), PENDEC_c014G01316 (A0A1V6P9P9), PENDEC_c014G02478 (A0A1V6PB01), PENDEC_c011G02335 (A0A1V6PBQ5), PENDEC_c009G01931 (A0A1V6PDR1), PENDEC_c005G03366 (A0A1V6PGD7), PENDEC_c001G05740 (A0A1V6PN08), PENDEC_c001G06161 (A0A1V6PNT2)
